Streptomycin biosynthesis in Vibrio splendidus
Subsystem of Vibrio_splendidus_S52_bc47__testmultiplegenomes_RAST_fbamodel_SEED_model (TheMEMOLab/SalmonMicrobialGenomeAtlas_SMGA), a genome-scale metabolic model of Vibrio splendidus. It holds 5 reactions and 1 gene.
The model file names no subsystems; reactions are grouped by the subsystem or pathway that their identifiers have in BiGG, VMH, KEGG or MetaCyc, so a group may be only a fragment of its pathway.

- H2O + Inositol 3-phosphate => Phosphate + L-Inositol in the cytosol_0. 1D myo Inositol 3 phosphate phosphohydrolase (EC 3.1.3.25), encoded by Vibrio_splendidus_S52_bc47__testmultiplegenomes.RAST.CDS.454.
- Glucose-1-phosphate + TTP => dTDPglucose + PPi in the cytosol_0. dTTP:alpha-D-glucose-1-phosphate thymidylyltransferase (EC 2.7.7.24), encoded by unknown gene.
- dTDPglucose => H2O + dTDP-4-oxo-6-deoxy-D-glucose in the cytosol_0. dTDPglucose 4,6-hydro-lyase (EC 4.2.1.46), encoded by unknown gene.
- dTDP-4-oxo-6-deoxy-D-glucose => dTDP-4-oxo-L-rhamnose in the cytosol_0. dTDP-4-dehydro-6-deoxy-D-glucose 3,5-epimerase (EC 5.1.3.13), encoded by unknown gene.
- dTDP-4-oxo-L-rhamnose + H+ + NADPH => NADP + dTDP-rhamnose in the cytosol_0. dTDP-6-deoxy-L-mannose:NADP+ 4-oxidoreductase (EC 1.1.1.133), encoded by unknown gene.